Organism: Campylobacter hyointestinalis subsp. hyointestinalis. Proteins placed by automatic annotation (unreviewed entries).

Member: glycerol-3-phosphate dehydrogenase [NAD(P)(+)] (EC 1.1.1.94); glycerol-3-phosphate dehydrogenase (NAD(+)) (EC 1.1.1.8). Genes: gpsA (ERS686654_00474, A0A0S4SUA5)
  sn-glycerol 3-phosphate + NAD(+) = dihydroxyacetone phosphate + NADH + H(+) [RHEA:11092]
  sn-glycerol 3-phosphate + NADP(+) = dihydroxyacetone phosphate + NADPH + H(+) [RHEA:11096]

Pathway: glycerophospholipid metabolism (membrane lipid metabolism) in Campylobacter hyointestinalis subsp. hyointestinalis.
